Glycerol degradation via glycerol kinase pathway in Panthera tigris altaica

Class: Polyol metabolism. Proteins placed by automatic annotation (unreviewed entries).

Other members. Genes: GK5 (A0A8C9J2M9), ENSPTIG00000011885.1 (A0A8C9JPQ4), ENSPTIG00000002871.1 (A0A8C9M2D6), ENSPTIG00000005588.1 (A0A8C9M340)
